Biosynthesis of various antibiotics - Bradyrhizobium icense
KEGG pathway bic00998
Organism: Bradyrhizobium icense (Prokaryotes > Bacteria > Alphaproteobacteria > Bradyrhizobium)
Derived from the reference map by orthology, which does not show that the pathway is active here.
Class: Metabolism > Biosynthesis of other secondary metabolites

## Reactions
- Anthraniloyl-CoA => 2-Methylquinolin-4-ol. Anthraniloyl-CoA + 2 Malonyl-CoA <=> 2-Methylquinolin-4-ol + 3 CO2 + 3 CoA (R12049, EC 2.3.1.-). Catalysed by acyl carrier protein: LMTR13_22680.
- Phosphoenolpyruvate <=> 3-Phosphonopyruvate (R00661, EC 5.4.2.9). Catalysed by phosphoenolpyruvate phosphomutase: LMTR13_25005, LMTR13_25105.
